Ribosome - Bacteroidetes bacterium
KEGG pathway bbau03010
Organism: Bacteroidetes bacterium (Prokaryotes > Bacteria > Bacteroidota > unclassified Bacteroidetes)
Derived from the reference map by orthology, which does not show that the pathway is active here.
Class: Genetic Information Processing > Translation

Genes:
  AEM51_02860: 30S ribosomal protein S1 [K02945]
  AEM51_12720: 30S ribosomal protein S2 [K02967]
  AEM51_03100: 30S ribosomal protein S3 [K02982]
  AEM51_03195: 30S ribosomal protein S4 [K02986]
  AEM51_03155: 30S ribosomal protein S5 [K02988]
  AEM51_06050: 30S ribosomal protein S6 [K02990]
  AEM51_03055: 30S ribosomal protein S7 [K02992]
  AEM51_03140: 30S ribosomal protein S8 [K02994]
  AEM51_12725: 30S ribosomal protein S9 [K02996]
  AEM51_03065: 30S ribosomal protein S10 [K02946]
  AEM51_03190: 30S ribosomal protein S11 [K02948]
  AEM51_03050: 30S ribosomal protein S12 [K02950]
  AEM51_03185: 30S ribosomal protein S13 [K02952]
  AEM51_03135: 30S ribosomal protein S14 [K02954]
  AEM51_01380: 30S ribosomal protein S15 [K02956]
  AEM51_10215: 30S ribosomal protein S16 [K02959]
  AEM51_03115: 30S ribosomal protein S17 [K02961]
  AEM51_06055: 30S ribosomal protein S18 [K02963]
  AEM51_03090: 30S ribosomal protein S19 [K02965]
  AEM51_09780: 30S ribosomal protein S21 [K02970]
  AEM51_09685: 50S ribosomal protein L1 [K02863]
  rplB (AEM51_03085): 50S ribosomal protein L2 [K02886]
  AEM51_03070: 50S ribosomal protein L3 [K02906]
  AEM51_03075: 50S ribosomal protein L4 [K02926]
  AEM51_03130: 50S ribosomal protein L5 [K02931]
  AEM51_03145: 50S ribosomal protein L6 [K02933]
  AEM51_09675: 50S ribosomal protein L7/L12 [K02935]
  AEM51_06060: 50S ribosomal protein L9 [K02939]
  AEM51_09680: 50S ribosomal protein L10 [K02864]
  AEM51_09690: 50S ribosomal protein L11 [K02867]
  AEM51_12730: 50S ribosomal protein L13 [K02871]
  AEM51_03120: 50S ribosomal protein L14 [K02874]
  AEM51_03165: 50S ribosomal protein L15 [K02876]
  AEM51_03105: 50S ribosomal protein L16 [K02878]
  AEM51_03205: 50S ribosomal protein L17 [K02879]
  AEM51_03150: 50S ribosomal protein L18 [K02881]
  AEM51_10200: 50S ribosomal protein L19 [K02884]
  AEM51_09475: 50S ribosomal protein L20 [K02887]
  AEM51_09995: 50S ribosomal protein L21 [K02888]
  AEM51_03095: 50S ribosomal protein L22 [K02890]
  AEM51_03080: 50S ribosomal protein L23 [K02892]
  AEM51_03125: 50S ribosomal protein L24 [K02895]
  AEM51_02140: 50S ribosomal protein L25 [K02897]
  AEM51_09990: 50S ribosomal protein L27 [K02899]
  AEM51_04765: 50S ribosomal protein L28 [K02902]
  AEM51_03110: 50S ribosomal protein L29 [K02904]
  AEM51_03160: 50S ribosomal protein L30 [K02907]
  AEM51_02045: 50S ribosomal protein L31 type B [K02909]
  rpmF (AEM51_09395): 50S ribosomal protein L32 [K02911]
  AEM51_04770: 50S ribosomal protein L33 [K02913]
  AEM51_01915: 50S ribosomal protein L34 [K02914]
  AEM51_09480: 50S ribosomal protein L35 [K02916]
  AEM51_03180: 50S ribosomal protein L36 [K02919]
  AEM51_04085: 16S ribosomal RNA [K01977]
  AEM51_04100: 23S ribosomal RNA [K01980]
  AEM51_04105: 5S ribosomal RNA [K01985]
